EMBL GEMs Actinoplanes rectilineatus NRRL B 16090: Fatty acid synthesis
Organism: Actinoplanes rectilineatus NRRL B 16090
5 reactions and 2 genes.
The model file names no subsystems; reactions are grouped by the subsystem or pathway that their identifiers have in BiGG, VMH, KEGG or MetaCyc, so a group may be only a fragment of its pathway.

1. Fatty acid biosynthesis (n-C12:0) (FASC120ACP)
   Decanoyl-ACP (n-C10:0ACP) + 3 H+ + Malonyl-[acyl-carrier protein] + 2 NADPH => Acyl carrier protein + CO2 + Dodecanoyl-ACP (n-C12:0ACP) + H2O + 2 NADP+  (cytosol)

2. Fatty acid biosynthesis (n-C20:0) (FASC200ACP)
   3 H+ + Malonyl-[acyl-carrier protein] + 2 NADPH + Octadecanoyl-ACP (n-C18:0ACP) => Acyl carrier protein + CO2 + H2O + 2 NADP+ + Eicosanoyl-ACP (n-C20:0)  (cytosol)

3. B-ketoacyl synthetase (octadecanoate) (KAS13), EC 2.3.1.41
   Acetyl-CoA + 23 H+ + 8 Malonyl-CoA + 16 NADPH => 8 CO2 + 9 CoA + 7 H2O + 16 NADP+ + Octadecanoate (n-C18:0)  (cytosol)
   Genes: WP_045740744.1 and WP_052720195.1

4. B-ketoacyl synthetase (n-C18:1) (KAS17)
   Acetyl-CoA + 22 H+ + 8 Malonyl-CoA + 15 NADPH => 8 CO2 + 9 CoA + 7 H2O + 15 NADP+ + Octadecenoate (n-C18:1)  (cytosol)
   Genes: WP_045740744.1 and WP_052720195.1

5. B-ketoacyl synthetase (n-C16:1) (KAS7)
   Acetyl-CoA + 19 H+ + 7 Malonyl-CoA + 13 NADPH => 7 CO2 + 8 CoA + 6 H2O + Hexadecenoate (n-C16:1) + 13 NADP+  (cytosol)
   Genes: WP_045740744.1 and WP_052720195.1

Genes: WP_045740744.1, WP_052720195.1